Pathway: Arginine and proline metabolism - Pseudoxanthomonas japonensis
KEGG pathway pjp00330
Organism: Pseudoxanthomonas japonensis (Prokaryotes > Bacteria > other Gammaproteobacteria > Pseudoxanthomonas)
Derived from the reference map by orthology, which does not show that the pathway is active here.
Only part of this genome's gene assignments is listed here.
Class: Metabolism > Amino acid metabolism

[Proline biosynthesis, glutamate => proline (module M00015, complete in this genome)]
1) L-Glutamate => L-Glutamyl 5-phosphate. ATP + L-Glutamate <=> ADP + L-Glutamyl 5-phosphate (R00239, EC 2.7.2.11). Catalysed by glutamate 5-kinase: proB (LAG73_09550).
2) L-Glutamyl 5-phosphate => L-Glutamate 5-semialdehyde. L-Glutamate 5-semialdehyde + Orthophosphate + NADP+ <=> L-Glutamyl 5-phosphate + NADPH + H+ (R03313, EC 1.2.1.41). Catalysed by glutamate-5-semialdehyde dehydrogenase: LAG73_09545.
3) L-Glutamate 5-semialdehyde <=> (S)-1-Pyrroline-5-carboxylate. L-Glutamate 5-semialdehyde <=> (S)-1-Pyrroline-5-carboxylate + H2O (R03314). Non-enzymatic.
4) (S)-1-Pyrroline-5-carboxylate <=> L-Proline. L-Proline + NADP+ <=> (S)-1-Pyrroline-5-carboxylate + NADPH + H+ (R01251, EC 1.5.1.2). Catalysed by pyrroline-5-carboxylate reductase: proC (LAG73_02680), proC (LAG73_16020).

[Proline degradation, proline => glutamate (module M00970, complete in this genome)]
1) L-Proline => (S)-1-Pyrroline-5-carboxylate. L-Proline + Quinone <=> (S)-1-Pyrroline-5-carboxylate + Hydroquinone (R01253, EC 1.5.5.2). Catalysed by RHH-type transcriptional regulator, proline utilization regulon repressor / proline dehydrogenase / delta 1-pyrroline-5-carboxylate dehydrogenase: putA (LAG73_18815).
2) (S)-1-Pyrroline-5-carboxylate <=> L-Glutamate 5-semialdehyde. L-Glutamate 5-semialdehyde <=> (S)-1-Pyrroline-5-carboxylate + H2O (R03314). Non-enzymatic.
3) L-Glutamate 5-semialdehyde => L-Glutamate. L-Glutamate 5-semialdehyde + NADP+ + H2O <=> L-Glutamate + NADPH + H+ (R13148, EC 1.2.1.88). Catalysed by RHH-type transcriptional regulator, proline utilization regulon repressor / proline dehydrogenase / delta 1-pyrroline-5-carboxylate dehydrogenase: putA.

[Polyamine biosynthesis, arginine => agmatine => putrescine => spermidine (module M00133, partly present)]
1) L-Arginine => Agmatine. L-Arginine <=> Agmatine + CO2 (R00566, EC 4.1.1.19). Catalysed by arginine decarboxylase: speA (LAG73_16420).
2) Agmatine => Putrescine. Reaction R01157.
3) New starting compound: S-Adenosyl-L-methionine => S-Adenosylmethioninamine. S-Adenosyl-L-methionine + H+ <=> S-Adenosylmethioninamine + CO2 (R00178, EC 4.1.1.50). Catalysed by S-adenosylmethionine decarboxylase: speD (LAG73_14275).
4) S-Adenosylmethioninamine + Putrescine => Spermidine. S-Adenosylmethioninamine + Putrescine <=> 5'-Methylthioadenosine + Spermidine (R01920, EC 2.5.1.16). Catalysed by spermidine synthase: LAG73_06385, speE (LAG73_16425).

[Further reactions]
* (S)-1-Pyrroline-5-carboxylate <=> L-Proline. L-Proline + NAD+ <=> (S)-1-Pyrroline-5-carboxylate + NADH + H+ (R01248, EC 1.5.1.2). Catalysed by pyrroline-5-carboxylate reductase: proC.
* L-Arginine => L-Ornithine. L-Arginine + H2O <=> L-Ornithine + Urea (R00551, EC 3.5.3.1). Catalysed by arginase: rocF (LAG73_14495).
* 4-Guanidinobutanamide => 4-Guanidinobutanoate. 4-Guanidinobutanamide + H2O <=> 4-Guanidinobutanoate + Ammonia (R03180, EC 3.5.1.4). Catalysed by amidase: LAG73_12470, LAG73_16000.
* 4-Guanidinobutanal => 4-Guanidinobutanoate. 4-Guanidinobutanal + NAD+ + H2O <=> 4-Guanidinobutanoate + NADH + H+ (R03177, EC 1.2.1.54). Catalysed by 4-guanidinobutyraldehyde dehydrogenase / NAD-dependent aldehyde dehydrogenase: LAG73_10865.
* N-Carbamoylputrescine => Putrescine. N-Carbamoylputrescine + H2O <=> Putrescine + CO2 + Ammonia (R01152, EC 3.5.1.53). Catalysed by N-carbamoylputrescine amidase: LAG73_08400.
* 4-Aminobutyraldehyde => 4-Aminobutanoate. 4-Aminobutyraldehyde + NAD+ + H2O <=> 4-Aminobutanoate + NADH + H+ (R02549, EC 1.2.1.-). Catalysed by 4-guanidinobutyraldehyde dehydrogenase / NAD-dependent aldehyde dehydrogenase: LAG73_10865.
* Putrescine => 4-Aminobutyraldehyde. Putrescine + Pyruvate <=> 4-Aminobutyraldehyde + L-Alanine (R08714, EC 2.6.1.113). Catalysed by putrescine---pyruvate transaminase: LAG73_10825.
* Creatinine => N-Methylhydantoin. Creatinine + H2O <=> N-Methylhydantoin + Ammonia (R02922, EC 3.5.4.21). Catalysed by cytosine/creatinine deaminase: LAG73_15190.
* L-Glutamate 5-semialdehyde => L-Glutamate. L-Glutamate 5-semialdehyde + NAD+ + H2O <=> L-Glutamate + NADH + H+ (R00245, EC 1.2.1.88). Catalysed by RHH-type transcriptional regulator, proline utilization regulon repressor / proline dehydrogenase / delta 1-pyrroline-5-carboxylate dehydrogenase: putA.
* (S)-1-Pyrroline-5-carboxylate => L-Glutamate. (S)-1-Pyrroline-5-carboxylate + NAD+ + 2 H2O <=> L-Glutamate + NADH + H+ (R00707, EC 1.2.1.88). Catalysed by RHH-type transcriptional regulator, proline utilization regulon repressor / proline dehydrogenase / delta 1-pyrroline-5-carboxylate dehydrogenase: putA.
* L-1-Pyrroline-3-hydroxy-5-carboxylate => Hydroxyproline. Hydroxyproline + NAD+ <=> L-1-Pyrroline-3-hydroxy-5-carboxylate + NADH + H+ (R03291, EC 1.5.1.2). Catalysed by pyrroline-5-carboxylate reductase: proC.
* L-1-Pyrroline-3-hydroxy-5-carboxylate => Hydroxyproline. Hydroxyproline + NADP+ <=> L-1-Pyrroline-3-hydroxy-5-carboxylate + NADPH + H+ (R03293, EC 1.5.1.2). Catalysed by pyrroline-5-carboxylate reductase: proC.
* L-4-Hydroxyglutamate semialdehyde => L-erythro-4-Hydroxyglutamate. L-erythro-4-Hydroxyglutamate + NADH + H+ <=> L-4-Hydroxyglutamate semialdehyde + NAD+ + H2O (R05051, EC 1.2.1.88). Catalysed by RHH-type transcriptional regulator, proline utilization regulon repressor / proline dehydrogenase / delta 1-pyrroline-5-carboxylate dehydrogenase: putA.
* L-erythro-4-Hydroxyglutamate => (4R)-4-Hydroxy-2-oxoglutarate. L-erythro-4-Hydroxyglutamate + 2-Oxoglutarate <=> (4R)-4-Hydroxy-2-oxoglutarate + L-Glutamate (R05052, EC 2.6.1.1). Catalysed by aspartate aminotransferase: LAG73_12450.
* L-1-Pyrroline-3-hydroxy-5-carboxylate => L-erythro-4-Hydroxyglutamate. L-1-Pyrroline-3-hydroxy-5-carboxylate + NAD+ + 2 H2O <=> L-erythro-4-Hydroxyglutamate + NADH + H+ (R04444, EC 1.2.1.88). Catalysed by RHH-type transcriptional regulator, proline utilization regulon repressor / proline dehydrogenase / delta 1-pyrroline-5-carboxylate dehydrogenase: putA.
* L-1-Pyrroline-3-hydroxy-5-carboxylate => L-erythro-4-Hydroxyglutamate. L-1-Pyrroline-3-hydroxy-5-carboxylate + NADP+ + 2 H2O <=> L-erythro-4-Hydroxyglutamate + NADPH + H+ (R04445, EC 1.2.1.88). Catalysed by RHH-type transcriptional regulator, proline utilization regulon repressor / proline dehydrogenase / delta 1-pyrroline-5-carboxylate dehydrogenase: putA.
* Peptide => L-Proline. Peptide + H2O <=> L-Proline + Peptide (R00135, EC 3.4.11.5). Catalysed by proline iminopeptidase: LAG73_01985, pip (LAG73_06520), pip (LAG73_12975), pip (LAG73_16870).

[Modules complete in this genome]
* Proline biosynthesis, glutamate => proline (M00015)
* Proline degradation, proline => glutamate (M00970)
